Mismatch repair - Microbacterium binotii
KEGG pathway mbin03430
Organism: Microbacterium binotii (Prokaryotes > Bacteria > Actinomycetota > Microbacterium)
Derived from the reference map by orthology, which does not show that the pathway is active here.
Only part of this genome's gene assignments is listed here.
Class: Genetic Information Processing > Replication and repair

Genes
- ligA (LXM64_07745): NAD-dependent DNA ligase LigA [K01972; EC 6.5.1.2]
- dnaE (LXM64_09945): DNA polymerase III subunit alpha [K02337; EC 2.7.7.7]
- dnaN (LXM64_00010): DNA polymerase III subunit beta [K02338; EC 2.7.7.7]
- holA (LXM64_09460): DNA polymerase III subunit delta [K02340; EC 2.7.7.7]
- LXM64_04640: DNA polymerase III subunit delta' [K02341; EC 2.7.7.7]
- LXM64_06035: DNA polymerase III subunit epsilon [K02342; EC 2.7.7.7]
- LXM64_08295: 3'-5' exonuclease [K02342; EC 2.7.7.7]
- LXM64_04505: DNA polymerase III subunit gamma and tau [K02343; EC 2.7.7.7]
- xseA (LXM64_05985): exodeoxyribonuclease VII large subunit [K03601; EC 3.1.11.6]
- LXM64_05980: exodeoxyribonuclease VII small subunit [K03602; EC 3.1.11.6]
- LXM64_06555: ATP-dependent helicase [K03657; EC 5.6.2.4]
- LXM64_06570: ATP-dependent helicase [K03657; EC 5.6.2.4]
- LXM64_12655: UvrD-helicase domain-containing protein [K03657; EC 5.6.2.4]
